Pathway: Degradation of flavonoids - Flavobacterium cupriresistens
KEGG pathway fcg00946
Organism: Flavobacterium cupriresistens (Prokaryotes > Bacteria > Bacteroidota > Flavobacterium)
Derived from the reference map by orthology, which does not show that the pathway is active here.
Class: Metabolism > Biosynthesis of other secondary metabolites

Flavonoids are polyphenolic compounds with the C6-C3-C6 skeleton structure. Natural flavonoids, including their O-glycoside and C-glycoside forms, are synthesized as plant secondary metabolites and thus ubiquitously found in foods of plant origin. Because of the potential health benefits of dietary flavonoids, there has been much interest in characterizing the involvement of gut microbiome and identifying key metabolites and their interactions. For example, equol metabolized from soy products is known to have estrogenic activity.

## Reactions
- Daidzin => Daidzein. Daidzin + H2O <=> Daidzein + beta-D-Glucose (R13051, EC 3.2.1.21). Catalysed by beta-glucosidase: LNP23_07700, bglX (LNP23_13985), LNP23_14600; beta-glucosidase: LNP23_21840.
- Genistin => Genistein. Genistin + H2O <=> Genistein + beta-D-Glucose (R13052, EC 3.2.1.21). Catalysed by beta-glucosidase: LNP23_07700, bglX, LNP23_14600; beta-glucosidase: LNP23_21840.
- Isoquercitrin => Quercetin. Isoquercitrin + H2O <=> Quercetin + beta-D-Glucose (R13065, EC 3.2.1.21). Catalysed by beta-glucosidase: LNP23_07700, bglX, LNP23_14600; beta-glucosidase: LNP23_21840.
- Naringenin 7-O-beta-D-glucoside => Naringenin. Naringenin 7-O-beta-D-glucoside + H2O <=> Naringenin + beta-D-Glucose (R13081, EC 3.2.1.21). Catalysed by beta-glucosidase: LNP23_07700, bglX, LNP23_14600; beta-glucosidase: LNP23_21840.
